Hypericibacter-adhaerens (paromita98/RECONSTRUCTION-OF-GENOME-SCALE-METABOLIC-MODEL): di-trans,poly-cis-undecaprenyl phosphate biosynthesis
Organism: Hypericibacter adhaerens
9 reactions and 2 genes.

reaction | equation | compartment | EC | gene rule | PMID
rxn04308_c0: (2E,6E)-farnesyl-diphosphate:isopentenyl-diphosphate cistransferase (adding 8 isopentenyl units) | 7 Isopentenyldiphosphate + trans,trans,cis-Geranylgeranyl diphosphate → 7 PPi + 7 H+ + Bactoprenyl diphosphate | cytosol | 2.5.1.31 | NZ_CP042582_1_2584992_2584312 | -
rxn03901_c0: Undecaprenyl-diphosphate phosphohydrolase | H2O + Bactoprenyl diphosphate → Phosphate + 2 H+ + Undecaprenylphosphate | cytosol | 3.6.1.27 | NZ_CP042582_1_1417747_1418496 | -
rxn33834_c0: trans,trans,cis-geranylgeranyl-diphosphate:isopentenyl-diphosphate | H+ + Isopentenyldiphosphate + trans,trans,cis-Geranylgeranyl diphosphate → PPi + ditrans,dicis-Pentaprenyl diphosphate | cytosol | 2.5.1.31 | NZ_CP042582_1_2584992_2584312 | -
rxn33576_c0: ditrans,dicis-pentaprenyl-diphosphate:isopentenyl-diphosphate | Isopentenyldiphosphate + ditrans,dicis-Pentaprenyl diphosphate → PPi + H+ + ditrans,tricis-Hexaprenyl diphosphate | cytosol | 2.5.1.31 | NZ_CP042582_1_2584992_2584312 | -
rxn33320_c0: ditrans,tricis-hexaprenyl-diphosphate:isopentenyl-diphosphate | Isopentenyldiphosphate + ditrans,tricis-Hexaprenyl diphosphate → PPi + H+ + ditrans,tetracis-Heptaprenyl diphosphate | cytosol | 2.5.1.31 | NZ_CP042582_1_2584992_2584312 | -
rxn33047_c0: ditrans,tetracis-heptaprenyl-diphosphate:isopentenyl-diphosphate | Isopentenyldiphosphate + ditrans,tetracis-Heptaprenyl diphosphate → PPi + H+ + ditrans,pentacis-Octaprenyl diphosphate | cytosol | 2.5.1.31 | NZ_CP042582_1_2584992_2584312 | -
rxn32808_c0: ditrans,pentacis-octaprenyl-diphosphate:isopentenyl-diphosphate | Isopentenyldiphosphate + ditrans,pentacis-Octaprenyl diphosphate → PPi + H+ + ditrans,hexacis-Nonaprenyl diphosphate | cytosol | 2.5.1.31 | NZ_CP042582_1_2584992_2584312 | -
rxn32623_c0: ditrans,hexacis-nonaprenyl-diphosphate:isopentenyl-diphosphate | Isopentenyldiphosphate + ditrans,hexacis-Nonaprenyl diphosphate → PPi + 3 H+ + all trans Decaprenyl diphosphate | cytosol | 2.5.1.31 | NZ_CP042582_1_2584992_2584312 | -
rxn33674_c0: Di-trans-poly-cis-decaprenylcistransferase | Isopentenyldiphosphate + all trans Decaprenyl diphosphate → PPi + H+ + Bactoprenyl diphosphate | cytosol | 2.5.1.31 | NZ_CP042582_1_2584992_2584312 | -